Pathway: Porphyrin metabolism - Desulfosarcina variabilis
KEGG pathway dvr00860
Organism: Desulfosarcina variabilis (Prokaryotes > Bacteria > Thermodesulfobacteriota > Desulfosarcina)
Derived from the reference map by orthology, which does not show that the pathway is active here.
Only part of this genome's gene assignments is listed here.
Class: Metabolism > Metabolism of cofactors and vitamins

Heme biosynthesis, archaea, siroheme => heme (module M00847, complete in this genome):
1. Siroheme => 12,18-Didecarboxysiroheme. Siroheme <=> 12,18-Didecarboxysiroheme + 2 CO2 (R12000, EC 4.1.1.111). Catalysed by siroheme decarboxylase: Dvar_67020.
2. 12,18-Didecarboxysiroheme <=> Fe-coproporphyrin III (R12001). Catalysed by Fe-coproporphyrin III synthase: Dvar_11970.
3. Fe-coproporphyrin III => Heme. Reaction R12002 or R11522.

Further reactions:
* Uroporphyrinogen III => Precorrin 2. 2 S-Adenosyl-L-methionine + Uroporphyrinogen III <=> 2 S-Adenosyl-L-homocysteine + Precorrin 2 (R03194, EC 2.1.1.107). Catalysed by uroporphyrinogen III methyltransferase / synthase: Dvar_50740.
* Cobalt-sirohydrochlorin => Cobalt-factor III. Cobalt-sirohydrochlorin + S-Adenosyl-L-methionine <=> Cobalt-factor III + S-Adenosyl-L-homocysteine (R05808, EC 2.1.1.151). Catalysed by precorrin-2/cobalt-factor-2 C20-methyltransferase: Dvar_50630.
* Cobalt-factor III => Cobalt-precorrin 4. S-Adenosyl-L-methionine + Cobalt-factor III + Reduced acceptor <=> S-Adenosyl-L-homocysteine + Cobalt-precorrin 4 + Acceptor (R11580, EC 2.1.1.272). Catalysed by precorrin-3B C17-methyltransferase / cobalt-factor III methyltransferase: Dvar_48500.
* Cobalt-precorrin 4 => Cobalt-precorrin 5A. Cobalt-precorrin 4 + S-Adenosyl-L-methionine <=> Cobalt-precorrin 5A + S-Adenosyl-L-homocysteine (R05810, EC 2.1.1.271). Catalysed by precorrin-4/cobalt-precorrin-4 C11-methyltransferase: Dvar_62550, Dvar_62810.
* Precorrin 2 => Precorrin 3A. S-Adenosyl-L-methionine + Precorrin 2 <=> S-Adenosyl-L-homocysteine + Precorrin 3A + H+ (R03948, EC 2.1.1.130). Catalysed by precorrin-2/cobalt-factor-2 C20-methyltransferase: Dvar_50630.
* Precorrin 3B => Precorrin 4. S-Adenosyl-L-methionine + Precorrin 3B <=> S-Adenosyl-L-homocysteine + Precorrin 4 (R05180, EC 2.1.1.131). Catalysed by precorrin-3B C17-methyltransferase / cobalt-factor III methyltransferase: Dvar_48500.
* Precorrin 4 => Precorrin 5. S-Adenosyl-L-methionine + Precorrin 4 <=> S-Adenosyl-L-homocysteine + Precorrin 5 (R05181, EC 2.1.1.133). Catalysed by precorrin-4/cobalt-precorrin-4 C11-methyltransferase: Dvar_62550, Dvar_62810.
* (S)-4-Amino-5-oxopentanoate => 5-Aminolevulinate. 5-Aminolevulinate <=> (S)-4-Amino-5-oxopentanoate (R02272, EC 5.4.3.8). Catalysed by glutamate-1-semialdehyde 2,1-aminomutase: Dvar_56680.
* Hydroxymethylbilane => Uroporphyrinogen III. Hydroxymethylbilane <=> Uroporphyrinogen III + H2O (R03165, EC 4.2.1.75). Catalysed by uroporphyrinogen III methyltransferase / synthase: Dvar_50740.
* Adenosyl cobinamide => Adenosyl cobinamide phosphate. Adenosyl cobinamide + ATP <=> Adenosyl cobinamide phosphate + ADP (R05221, EC 2.7.1.156). Catalysed by adenosylcobinamide kinase / adenosylcobinamide-phosphate guanylyltransferase: Dvar_48540.
* Adenosyl cobinamide => Adenosyl cobinamide phosphate. Adenosyl cobinamide + GTP <=> Adenosyl cobinamide phosphate + GDP (R06558, EC 2.7.1.156). Catalysed by adenosylcobinamide kinase / adenosylcobinamide-phosphate guanylyltransferase: Dvar_48540.
* Adenosyl cobinamide phosphate => Adenosine-GDP-cobinamide. Adenosyl cobinamide phosphate + GTP <=> Adenosine-GDP-cobinamide + Diphosphate (R05222, EC 2.7.7.62). Catalysed by adenosylcobinamide kinase / adenosylcobinamide-phosphate guanylyltransferase: Dvar_48540.
* Protoporphyrin => Magnesium protoporphyrin. ATP + Protoporphyrin + Magnesium cation + H2O <=> ADP + Orthophosphate + Magnesium protoporphyrin + 2 H+ (R03877, EC 6.6.1.1). Catalysed by magnesium chelatase subunit H: Dvar_73670.

Modules complete in this genome:
* Heme biosynthesis, archaea, siroheme => heme (M00847)
